MapMan bin: Protein biosynthesis > mRNA quality control > NMD Nonsense-Mediated Decay > eRF1-eRF3 aberrant mRNA detection complex > GTPase component eRF3
Species: Amborella trichopoda
Database: MapMan bin assignment (PLAZA 5.0)
Identifier: 17.3.2.1.2
Parent bin: Protein biosynthesis > mRNA quality control > NMD Nonsense-Mediated Decay > eRF1-eRF3 aberrant mRNA detection complex

Genes assigned to this bin (1):
- ATR0019G060
